Translation factors in Diaminobutyricimonas LJ205

Genome GCF_009755725.1 (Actinomycetota); 10 of 21 orthologous groups present.

- Pth, Peptidyl-tRNA hydrolase (COG0193; EC 3.1.1.29): GO591_RS10975 (WP_232466147.1, 195 aa)
- PrfA, Protein chain release factor RF1 (COG0216): GO591_RS03570 (WP_157155554.1, 359 aa)
- Efp, Translation elongation factor P (EF-P)/translation initiation factor 5A (eIF-5A) (COG0231): GO591_RS06555 (WP_157156081.1, 187 aa)
- Tsf, Translation elongation factor EF-Ts (COG0264): GO591_RS09215 (WP_157156544.1, 275 aa)
- InfC, Translation initiation factor IF-3 (COG0290): GO591_RS05350 (WP_157157788.1, 197 aa)
- InfA, Translation initiation factor IF-1 (COG0361): GO591_RS12840 (WP_157157181.1, 73 aa)
- FusA, Translation elongation factor EF-G, a GTPase (COG0480): GO591_RS05745 (WP_157155938.1, 721 aa), GO591_RS12985 (WP_157157207.1, 704 aa)
- InfB, Translation initiation factor IF-2, a GTPase (COG0532): GO591_RS03925 (WP_157155610.1, 928 aa)
- PrfB, Protein chain release factor PrfB (COG1186): GO591_RS03090 (WP_157155467.1, 368 aa)
- eRF1, Peptide chain release factor 1 (eRF1) (COG1503): GO591_RS05055 (WP_157155815.1, 369 aa)
Not found in this genome: SUI1 (COG0023), TufA (COG0050), SUI2 (COG1093), GCD2 (COG1184), GCD7 (COG1601), TIF6 (COG1976), EFB1 (COG2092), SelB (COG3276), PrfC (COG4108), TEF1 (COG5256), GCD11 (COG5257)
